Type V secretion system in Neptunomonas concharum JCM17730

Genome GCF_008630635.1 (Gammaproteobacteria); 2 of 4 orthologous groups present.

- TamB, Autotransporter translocation and assembly protein TamB (COG2911): F0U83_RS13995 (WP_138987859.1, 1105 aa)
- EstA, Secreted esterase EstA, contains T5SS autotransporter beta-barrel domain (COG5571): F0U83_RS08305 (WP_138987329.1, 604 aa)
Not found in this genome: FhaC (COG2831), Hia (COG5295)
